AMP biosynthesis via salvage pathway in Shimia thalassica

Class: Purine metabolism. Proteins placed by automatic annotation (unreviewed entries).

Sub-pathway: AMP from ADP
Step 1 of 1: adenylate kinase (EC 2.7.4.3). Genes: adk_1 (PH7735_02553, A0A0P1IAV1), adk_2 (PH7735_02809, A0A0P1IKU1)
  AMP + ATP = 2 ADP [RHEA:12973]

Sub-pathway: AMP from adenine
Step 1 of 1: adenine phosphoribosyltransferase (EC 2.4.2.7). Genes: apt (PH7735_01090, A0A0P1I4D2)
  AMP + diphosphate = 5-phospho-alpha-D-ribose 1-diphosphate + adenine [RHEA:16609]
